Polyketide sugar unit biosynthesis - Pseudoxanthomonas sp. SE1
KEGG pathway psse00523
Organism: Pseudoxanthomonas sp. SE1 (Prokaryotes > Bacteria > other Gammaproteobacteria > Pseudoxanthomonas)
Projected from a reference pathway through KEGG orthologs, so not all of it need apply to this organism.
Only part of this genome's gene assignments is listed here.
Class: Metabolism > Metabolism of terpenoids and polyketides

dTDP-L-Rha biosynthesis, Glc-1P => dTDP-L-Rha (module M00793, complete in this genome):
(1) D-Glucose 1-phosphate => dTDP-glucose. dTTP + D-Glucose 1-phosphate <=> Diphosphate + dTDP-glucose (R02328, EC 2.7.7.24). Catalysed by glucose-1-phosphate thymidylyltransferase: rfbA (OY559_04780).
(2) dTDP-glucose => dTDP-4-oxo-6-deoxy-D-glucose. dTDP-glucose <=> dTDP-4-oxo-6-deoxy-D-glucose + H2O (R06513, EC 4.2.1.46). Catalysed by dTDP-glucose 4,6-dehydratase: rfbB (OY559_04775).
(3) dTDP-4-oxo-6-deoxy-D-glucose <=> dTDP-4-dehydro-beta-L-rhamnose (R06514, EC 5.1.3.13). Catalysed by dTDP-4-dehydrorhamnose 3,5-epimerase: rfbC (OY559_04785).
(4) dTDP-4-dehydro-beta-L-rhamnose => dTDP-L-rhamnose. dTDP-L-rhamnose + NADP+ <=> dTDP-4-dehydro-beta-L-rhamnose + NADPH + H+ (R02777, EC 1.1.1.133). Catalysed by dTDP-4-dehydrorhamnose reductase: rfbD (OY559_04790).

Modules complete in this genome:
* dTDP-L-Rha biosynthesis, Glc-1P => dTDP-L-Rha (M00793)
